Succinyl-CoA degradation in Massariosphaeria phaeospora

Class: Ketone metabolism. Proteins placed by automatic annotation (unreviewed entries).

Sub-pathway: acetoacetyl-CoA from succinyl-CoA
Step 1 of 1: 3-oxoacid CoA-transferase (EC 2.8.3.5). Genes: BDV95DRAFT_536536 (A0A7C8IFZ8), BDV95DRAFT_508324 (A0A7C8M176)
  a 3-oxo acid + succinyl-CoA = a 3-oxoacyl-CoA + succinate [RHEA:24564]
